Organism: Streptomyces chartreusis. Proteins placed by automatic annotation (unreviewed entries).

Member: glucose-1-phosphate adenylyltransferase (EC 2.7.7.27). Genes: glgC (HUT05_06255, A0A7H8T1W7)
  alpha-D-glucose 1-phosphate + ATP + H(+) = ADP-alpha-D-glucose + diphosphate [RHEA:12120]
Member: maltokinase (EC 2.7.1.175). Genes: HUT05_15680 (A0A7H8T6M8), HUT05_43935 (A0A7H8TKF1)
  D-maltose + ATP = alpha-maltose 1-phosphate + ADP + H(+) [RHEA:31915]
Other members. Genes: glgB (HUT05_15685, A0A7H8T5B2), glgB (HUT05_43930, A0A7H8TJK5)

Pathway: glycogen biosynthesis (glycan biosynthesis) in Streptomyces chartreusis.
